Pyruvate metabolism in uncultured Gardnerella sp.
Subsystem of 293424.8 (emmamglass/bacterialvaginosis_interactions), a genome-scale metabolic model of uncultured Gardnerella sp.. It holds 5 reactions and 5 genes.
The model file names no subsystems; reactions are grouped by the subsystem or pathway that their identifiers have in BiGG, VMH, KEGG or MetaCyc, so a group may be only a fragment of its pathway.
Identifiers like gvg:HMPREF0421_20633 are KEGG genes, often of other species, which seem to stand in for this genome's matching genes.

1. Pyruvate Formate Lyase, EC 2.3.1.54
   CoA + Pyruvate ⇌ Acetyl-CoA + Formate  (cytosol)
   Genes: gvg:HMPREF0421_20633

2. Glyoxalase Ii, EC 3.1.2.6
   (R)-S-Lactoylglutathione + H2O ⇌ GSH + D-Lactate + H+  (cytosol)
   Genes: vpa:VP2295

3. (R)-S-Lactoylglutathione methylglyoxal-lyase (isomerizing), EC 4.4.1.5
   (R)-S-Lactoylglutathione ⇌ 2-Oxopropanal + GSH  (cytosol)
   Genes: rtn:A6122_0786

4. NTP:pyruvate O2-phosphotransferase, EC 2.7.1.40
   NTP + Pyruvate ⇌ NDP + Phosphoenolpyruvate + H+  (cytosol)
   Genes: gva:HMPREF0424_0607

5. Phosphoenolpyruvate Carboxylase, EC 4.1.1.31
   H2O + CO2 + Phosphoenolpyruvate ⇌ Phosphate + Oxaloacetate + H+  (cytosol)
   Genes: gva:HMPREF0424_0018